Heme A biosynthesis in Texcoconibacillus texcoconensis

Class: Porphyrin-containing compound metabolism. Proteins placed by automatic annotation (unreviewed entries).

Sub-pathway: heme A from heme O
Step 1 of 1: heme a synthase (EC 1.17.99.9). Genes: ctaA (HNQ41_000354, A0A840QLG7)
  Fe(II)-heme o + 2 A + H2O = Fe(II)-heme a + 2 AH2 [RHEA:63388]
